Organism: Octadecabacter arcticus 238, genome GCF_000155735.2 (Alphaproteobacteria); 7 of 7 orthologous groups of one pathway present.

- SsuD, Pyrimidine monooxygenase RutA (COG2141; EC 1.14.99.46): OA238_RS08305 (WP_015494849.1, 386 aa), OA238_RS14440 (WP_015495733.1, 333 aa)
  (1) uracil + FMNH2 + NADH + O2 = (Z)-3-ureidoacrylate + FMN + NAD(+) + H2O + H(+). (2) thymine + FMNH2 + NADH + O2 = (Z)-2-methylureidoacrylate + FMN + NAD(+) + H2O + H(+)
- PncA, Ureidoacrylate amidohydrolase (COG1335; EC 3.5.1.110): OA238_RS00040 (WP_015493526.1, 197 aa), OA238_RS04460 (WP_015494258.1, 206 aa), OA238_RS22025 (WP_015496918.1, 256 aa)
  (1) (Z)-3-ureidoacrylate + H2O + H(+) = (Z)-3-aminoacrylate + NH4(+) + CO2. (2) (Z)-2-methylureidoacrylate + H2O + H(+) = (Z)-2-methylaminoacrylate + NH4(+) + CO2
- RidA, Enamine deaminase RidA (COG0251; EC 3.5.99.10): OA238_RS00780 (WP_015493658.1, 152 aa), OA238_RS12075 (WP_015495376.1, 116 aa), OA238_RS13840 (WP_015495637.1, 126 aa), OA238_RS18495 (WP_015496356.1, 113 aa)
  (1) 2-iminobutanoate + H2O = 2-oxobutanoate + NH4(+). (2) 2-iminopropanoate + H2O = pyruvate + NH4(+)
- NfnB, Malonic semialdehyde reductase (COG0778; EC 1.1.1.298): OA238_RS00605 (WP_015493626.1, 231 aa), OA238_RS07875 (WP_015494781.1, 226 aa), OA238_RS16655 (WP_015496067.1, 221 aa), OA238_RS18515 (WP_015496358.1, 192 aa), OA238_RS23500 (WP_144056067.1, 224 aa)
  3-hydroxypropanoate + NADP(+) = 3-oxopropanoate + NADPH + H(+)
- YdfG, 3-hydroxy acid dehydrogenase (COG4221; 1.1.1.298;EC 1.1.1.381): OA238_RS02405 (WP_015493927.1, 242 aa), OA238_RS14450 (WP_015495735.1, 242 aa), OA238_RS15570 (WP_015495903.1, 217 aa), OA238_RS16500 (WP_015496040.1, 242 aa), OA238_RS22755 (WP_015497029.1, 249 aa)
  3-hydroxypropanoate + NADP(+) = 3-oxopropanoate + NADPH + H(+); L-allo-threonine + NADP(+) = aminoacetone + CO2 + NADPH
- RutF, NADH-flavin reductase (COG1853; EC 1.5.1.42): OA238_RS08295 (WP_015494847.1, 161 aa), OA238_RS17295 (WP_015496168.1, 200 aa), OA238_RS27710 (WP_044039203.1, 201 aa)
  FMNH2 + NAD(+) = FMN + NADH + 2 H(+)
- UraA, Xanthine/uracil permease (COG2233): OA238_RS02975 (WP_015494019.1, 471 aa)

Pathway or system: Pyrimidine degradation.
